70348.3 (emmamglass/ProbioticsAndWomensHealth): Glycolysis / Gluconeogenesis
Organism: Acinetobacter dispersus
22 reactions and 41 genes.
The model file names no subsystems; reactions are grouped by the subsystem or pathway that their identifiers have in BiGG, VMH, KEGG or MetaCyc, so a group may be only a fragment of its pathway.
Identifiers like bul:BW21_1944 are KEGG genes, often of other species, which seem to stand in for this genome's matching genes.

reaction | equation | compartment | EC | gene rule | PMID
ALCOHOL-DEHYDROG-RXN | Ethanol + NAD ⇌ Acetaldehyde + NADH + H+ | cytosol | 1.1.1.1, 1.1.1.71 | bul:BW21_1944 or ads:FPL17_04755 or pca:Pcar_2506 or ads:FPL17_06590 or reh:H16_B1699 or kmi:VW41_22435 or ads:FPL17_18750 or bcf:bcf_17305 or rpa:RPA2018 | -
Aldehyde Dehydrogenase, Putative (Aldh) | H2O + NAD + Acetaldehyde ⇌ NADH + Acetate + 2 H+ | cytosol | 1.2.1.3, 1.2.1.5 | bxe:Bxe_A0172 or lfu:HR49_02810 | -
Acetyl-Coa Synthetase | ATP + CoA + Acetate → PPi + AMP + Acetyl-CoA + H+ | cytosol | 6.2.1.1 | ads:FPL17_13730 or ads:FPL17_15245 | -
DIHYDLIPACETRANS-RXN | Dihydrolipoamide + Acetyl-CoA ⇌ S-Acetyldihydrolipoamide + CoA | cytosol | 2.3.1.12 | nge:Natgr_3240 or axy:AXYL_01408 or nou:Natoc_0874 or ads:FPL17_15155 | -
2-(alpha-Hydroxyethyl)thiamine diphosphate:lipoamide | Lipoamide + 2-Hydroxyethyl-ThPP ⇌ TPP + S-Acetyldihydrolipoamide | cytosol | 1.2.4.1 | ads:FPL17_15150 | -
pyruvate dehydrogenase E1 component alpha subunit | Pyruvate + TPP + H+ → CO2 + 2-Hydroxyethyl-ThPP | cytosol | 1.2.4.1, 2.2.1.6, 4.1.1.1 | ads:FPL17_11505 or ads:FPL17_11510 or ads:FPL17_02595 or ads:FPL17_15150 | -
Aldehyde Dehydrogenase, Putative / Antiquitin, Putative | H2O + NADP + Acetaldehyde ⇌ NADPH + Acetate + 2 H+ | cytosol | 1.2.1.3, 1.2.1.4, 1.2.1.5 | ads:FPL17_07610 | -
Enzyme N6-(Dihydrolipoyl)Lysine:Nad+ Oxidoreductase; Dihydrolipoyl Dehydrogenase | Dihydrolipoamide-E + NAD ⇌ Enzyme N6-(lipoyl)lysine + NADH + H+ | cytosol | 1.8.1.4 | ads:FPL17_18855 | -
Phosphoglucomutase | Glucose-1-phosphate ⇌ D-glucose-6-phosphate | cytosol | 5.4.2.2, 5.4.2.5 | ads:FPL17_09820 or stur:STURON_00823 | -
Glucose-6-Phosphate Isomerase | D-glucose-6-phosphate ⇌ beta-D-Glucose 6-phosphate | cytosol | 5.1.3.15, 5.3.1.9 | xsa:SB85_13350 or ads:FPL17_13870 or splb:SFPGR_17730 or stem:CLM74_21050 | -
Glucose-6-Phosphate Isomerase | beta-D-Glucose 6-phosphate ⇌ D-fructose-6-phosphate | cytosol | 5.3.1.9 | ads:FPL17_13870 | -
Itp:Oxaloacetate Carboxy-Lyase (Adding Itp; Phosphoenolpyruvate-Forming) | Oxaloacetate + ITP → CO2 + Phosphoenolpyruvate + IDP | cytosol | 4.1.1.32 | ads:FPL17_00420 | -
Gtp:Oxaloacetate Carboxy-Lyase (Adding Gtp;Phosphoenolpyruvate-Forming) | Oxaloacetate + GTP ⇌ CO2 + GDP + Phosphoenolpyruvate | cytosol | 4.1.1.32 | ads:FPL17_00420 | -
14-3-2-protein | 2-Phospho-D-glycerate ⇌ H2O + Phosphoenolpyruvate | cytosol | 4.2.1.11 | ads:FPL17_04665 | -
1,6-Diphosphofructose aldolase | 1,6-di-O-phosphonato-beta-D-fructofuranose ⇌ Glycerone-phosphate + Glyceraldehyde3-phosphate | cytosol | 4.1.2.13 | ads:FPL17_04140 | -
Triosephosphate Isomerase | Glyceraldehyde3-phosphate ⇌ Glycerone-phosphate | cytosol | 5.3.1.1 | ads:FPL17_12575 | -
3-phosphoglyceraldehyde dehydrogenase | NAD + Phosphate + Glyceraldehyde3-phosphate ⇌ NADH + H+ + 1,3-Bisphospho-D-glycerate | cytosol | 1.2.1.12, 1.2.1.59 | ads:FPL17_07855 or ads:FPL17_01280 | -
3-PGK | 3-Phosphoglycerate + ATP ⇌ 1,3-Bisphospho-D-glycerate + ADP | cytosol | 2.7.2.3 | dsd:GD606_04755 or ads:FPL17_07280 | -
D-glyceraldehyde 3-phosphate:NADP+ oxidoreductase | H2O + NADP + Glyceraldehyde3-phosphate ⇌ NADPH + 2 H+ + 3-Phosphoglycerate | cytosol | 1.2.1.9 | ttr:Tter_1239 | -
2-Phospho-D-glycerate 2,3-phosphomutase | 3-Phosphoglycerate ⇌ 2-Phospho-D-glycerate | cytosol | 5.4.2.1, 5.4.2.11, 5.4.2.12 | jag:GJA_4594 or ads:FPL17_13045 | -
RXN-6182 | 6-O-phosphonato-alpha-D-glucopyranose ⇌ 6-O-phosphonato-beta-D-fructofuranose | cytosol | 5.3.1.9 | ads:FPL17_13870 | -
D-fructose 1,6-diphosphatase | H2O + 1,6-di-O-phosphonato-beta-D-fructofuranose ⇌ Phosphate + 6-O-phosphonato-beta-D-fructofuranose | cytosol | 3.1.3.11 | ads:FPL17_08330 | -

Genes: nge:Natgr_3240, axy:AXYL_01408, nou:Natoc_0874, ads:FPL17_15155, dsd:GD606_04755, ads:FPL17_07280, bul:BW21_1944, ads:FPL17_04755, pca:Pcar_2506, ads:FPL17_06590, reh:H16_B1699, kmi:VW41_22435, ads:FPL17_18750, bcf:bcf_17305, rpa:RPA2018, ads:FPL17_18855, ads:FPL17_11505, ads:FPL17_11510, ads:FPL17_02595, ads:FPL17_15150, ads:FPL17_12575, jag:GJA_4594, ads:FPL17_13045, ads:FPL17_13730, ads:FPL17_15245, ads:FPL17_09820, stur:STURON_00823, xsa:SB85_13350, ads:FPL17_13870, splb:SFPGR_17730, stem:CLM74_21050, ads:FPL17_00420, ads:FPL17_07855, ads:FPL17_01280, ads:FPL17_04140, ads:FPL17_08330, bxe:Bxe_A0172, lfu:HR49_02810, ttr:Tter_1239, ads:FPL17_07610, ads:FPL17_04665